Pathway: Cationic antimicrobial peptide (CAMP) resistance - Berryella intestinalis
KEGG pathway cbac01503
Organism: Berryella intestinalis (Prokaryotes > Bacteria > Actinomycetota > Berryella)
Projected from a reference pathway through KEGG orthologs, so not all of it need apply to this organism.
Only part of this genome's gene assignments is listed here.
Class: Human Diseases > Drug resistance: antimicrobial

Interactions and regulation (reference wiring, genes placed by orthology)
  JI75_07715 [dltC] binds D-Alanine.

Genes
  JI75_08430: N-acetylmuramoyl-L-alanine amidase [K01448; EC 3.5.1.28]
  JI75_07705: D-alanine--poly(phosphoribitol) ligase subunit 1 [K03367; EC 6.1.1.13]
  JI75_07710: membrane protein involved in D-alanine export [K03739]
  JI75_07715: D-alanine--poly(phosphoribitol) ligase subunit 2 [K14188; EC 6.1.1.13]
